# Carotenoid biosynthesis - Corynebacterium xerosis
KEGG pathway cxe00906
Organism: Corynebacterium xerosis (Prokaryotes > Bacteria > Actinomycetota > Corynebacterium)
Genes are placed on KEGG's reference pathway by orthology. The organism may not use every step.
Only part of this genome's gene assignments is listed here.
Class: Metabolism > Metabolism of terpenoids and polyketides

## Zeaxanthin biosynthesis, lycopene => beta-carotene => zeaxanthin (module M01045, partly present)
1. Lycopene <=> gamma-Carotene (R05341, EC 5.5.1.19). Catalysed by lycopene beta-cyclase: FOB82_12165.
2. gamma-Carotene <=> beta-Carotene (R03824, EC 5.5.1.19). Catalysed by lycopene beta-cyclase: FOB82_12165.
3. beta-Carotene => beta-Cryptoxanthin. Reaction R07558.
4. beta-Cryptoxanthin => Zeaxanthin. Reaction R07559.

## Further reactions
15-cis-Phytoene => all-trans-Phytofluene. 15-cis-Phytoene + Acceptor <=> all-trans-Phytofluene + Reduced acceptor (R09692, EC 1.3.99.28, 1.3.99.29, 1.3.99.31). Catalysed by phytoene desaturase: crtI (FOB82_00775).
all-trans-Phytofluene => all-trans-zeta-Carotene. all-trans-Phytofluene + Acceptor <=> all-trans-zeta-Carotene + Reduced acceptor (R04787, EC 1.3.99.28, 1.3.99.29, 1.3.99.31). Catalysed by phytoene desaturase: crtI.
all-trans-zeta-Carotene => all-trans-Neurosporene. all-trans-zeta-Carotene + Reduced acceptor + Oxygen <=> all-trans-Neurosporene + 2 H2O + Acceptor (R04798, EC 1.3.99.26, 1.3.99.28, 1.3.99.31). Catalysed by phytoene desaturase: crtI.
all-trans-Neurosporene => Lycopene. all-trans-Neurosporene + Reduced acceptor + Oxygen <=> Lycopene + Acceptor + 2 H2O (R04800, EC 1.3.99.26, 1.3.99.31). Catalysed by phytoene desaturase: crtI.
delta-Carotene <=> alpha-Carotene (R06962, EC 5.5.1.19). Catalysed by lycopene beta-cyclase: FOB82_12165.
all-trans-Neurosporene <=> beta-Zeacarotene (R04801, EC 5.5.1.19). Catalysed by lycopene beta-cyclase: FOB82_12165.
beta-Zeacarotene <=> 7,8-Dihydro-beta-carotene (R07856, EC 5.5.1.19). Catalysed by lycopene beta-cyclase: FOB82_12165.
